LPS lipid A biosynthesis in Nitrincola iocasae

Class: Bacterial outer membrane biogenesis. Proteins placed by automatic annotation (unreviewed entries).

Member: glucosamine-1-phosphate N-acetyltransferase (EC 2.3.1.157); UDP-N-acetylglucosamine diphosphorylase (EC 2.7.7.23). Genes: glmU (F5I99_18395, A0A5J6LJ20)
  alpha-D-glucosamine 1-phosphate + acetyl-CoA = N-acetyl-alpha-D-glucosamine 1-phosphate + CoA + H(+) [RHEA:13725]
  N-acetyl-alpha-D-glucosamine 1-phosphate + UTP + H(+) = UDP-N-acetyl-alpha-D-glucosamine + diphosphate [RHEA:13509]
Member: UDP-3-O-(3-hydroxymyristoyl)glucosamine N-acyltransferase (EC 2.3.1.191). Genes: lpxD (F5I99_15065, A0A5J6LH42)
  a UDP-3-O-[(3R)-3-hydroxyacyl]-alpha-D-glucosamine + a (3R)-hydroxyacyl-[ACP] = a UDP-2-N,3-O-bis[(3R)-3-hydroxyacyl]-alpha-D-glucosamine + holo-[ACP] + H(+) [RHEA:53836]
Member: lipid-A-disaccharide synthase (EC 2.4.1.182). Genes: lpxB (F5I99_15050, A0A5J6LGE3)
  a lipid X + a UDP-2-N,3-O-bis[(3R)-3-hydroxyacyl]-alpha-D-glucosamine = a lipid A disaccharide + UDP + H(+) [RHEA:67828]
